Receptor: CD4
Organism: Bos taurus

Ligands in cell-cell communication lists:
BOLA-DRB3: listed by ConnectomeDB2025; inferred from the human pair; PMID 1574119
CXCL12: listed by ConnectomeDB2025; inferred from the human pair; PMID 10600606
HLA-DRA: listed by ConnectomeDB2025; inferred from the human pair; PMID 11535811
IL16 (Pro-interleukin-16): listed by ConnectomeDB2025; inferred from the human pair; PMID 10479680, 1851800
PIP (Prolactin-inducible protein homolog): listed by ConnectomeDB2025; inferred from the human pair; PMID 10820003